Glycerol degradation via glycerol kinase pathway in Lacipirellula limnantheis

Class: Polyol metabolism. Proteins placed by automatic annotation (unreviewed entries).

Sub-pathway: sn-glycerol 3-phosphate from glycerol
Step 1 of 1: glycerol kinase (EC 2.7.1.30). Genes: glpK_1 (I41_01740, A0A517TRM6)
  glycerol + ATP = sn-glycerol 3-phosphate + ADP + H(+) [RHEA:21644]
